A KEGG organism pathway
Organism: Edwardsiella hoshinae (Prokaryotes > Bacteria > Enterobacteria > Edwardsiella)
The steps and any description are KEGG's general ones. This genome's genes are matched to them by orthology.
Only part of this genome's gene assignments is listed here.

Reactions:
- Phenylpyruvate <=> L-Phenylalanine. L-Phenylalanine + 2-Oxoglutarate <=> Phenylpyruvate + L-Glutamate (R00694, EC 2.6.1.1, 2.6.1.57, 2.6.1.9). Catalysed by aspartate aminotransferase: A9798_10520; histidinol-phosphate aminotransferase: A9798_05760, A9798_14460; aromatic-amino-acid transaminase: A9798_01530.
- L-Phenylalanine => 2-Phenylacetamide. L-Phenylalanine + Oxygen <=> 2-Phenylacetamide + CO2 (R00698, EC 1.11.1.21). Catalysed by catalase-peroxidase: A9798_12310.

Name of this pathway: Phenylalanine metabolism - Edwardsiella hoshinae
KEGG pathway eho00360
Class: Metabolism > Amino acid metabolism
